Tetrahydrofolate interconversion in Reinekea marinisedimentorum

Class: One-carbon metabolism. Proteins placed by automatic annotation (unreviewed entries).

Member: glycine hydroxymethyltransferase (EC 2.1.2.1). Genes: glyA (BCF53_12822, A0A4R3HSF1)
  (6R)-5,10-methylene-5,6,7,8-tetrahydrofolate + glycine + H2O = (6S)-5,6,7,8-tetrahydrofolate + L-serine [RHEA:15481]
Member: methylenetetrahydrofolate reductase (NADH) (EC 1.5.1.54); methylenetetrahydrofolate reductase [NAD(P)H] (EC 1.5.1.20). Genes: BCF53_101137 (A0A4R3ID87)
  (6S)-5-methyl-5,6,7,8-tetrahydrofolate + NAD(+) = (6R)-5,10-methylene-5,6,7,8-tetrahydrofolate + NADH + H(+) [RHEA:19821]
Member: methylenetetrahydrofolate dehydrogenase (NADP(+)) (EC 1.5.1.5); methenyltetrahydrofolate cyclohydrolase (EC 3.5.4.9). Genes: folD (BCF53_103252, A0A4R3I9N3)
  (6R)-5,10-methylene-5,6,7,8-tetrahydrofolate + NADP(+) = (6R)-5,10-methenyltetrahydrofolate + NADPH [RHEA:22812]
  (6R)-5,10-methenyltetrahydrofolate + H2O = (6R)-10-formyltetrahydrofolate + H(+) [RHEA:23700]
